Pathway: Breast cancer - Phodopus roborovskii (desert hamster)
KEGG pathway prob05224
Organism: Phodopus roborovskii (desert hamster) (Eukaryotes > Animals > Mammals > Rodents)
Projected from a reference pathway through KEGG orthologs, so not all of it need apply to this organism.
Class: Human Diseases > Cancer: specific types

[Interactions and regulation (reference wiring, genes placed by orthology)]
- Estradiol-17beta binds the complex of Ncoa1/Ncoa3 + Fos/Jun/Sp1 + Esr1/Esr2.
- Esr1/Esr2 induces expression of Ccnd1 and Myc.
- Estradiol-17beta binds Esr1/Esr2.
- Progesterone binds Pgr.
- Estradiol-17beta binds the complex of Ncoa1/Ncoa3 + Esr1/Esr2.
- Progesterone binds the complex of Pgr + Ncoa1/Ncoa3.
- Fgf1 group (Fgf1, Fgf2, Fgf6, Fgf22, Fgf16, Fgf18, Fgf20, Fgf10, Fgf7, Fgf4, Fgf3, Fgf9, Fgf17, Fgf5, Fgf8, Fgf19, Fgf21, Fgf23) activates Fgfr1.
- Fgfr1 activates Shc1 group (Shc1, Shc2, Shc3, Shc4) and Pik3cd group (Pik3cd, Pik3ca, Pik3cb, Pik3r2, Pik3r1, Pik3r3).
- Shc1 group activates Grb2.
- Grb2 activates Sos1/Sos2.
- Sos1/Sos2 activates Hras/Kras/Nras.
- Hras/Kras/Nras activates Braf/Raf1.
- Braf/Raf1 activates Map2k1/Map2k2 by phosphorylation.
- Map2k1/Map2k2 activates Mapk1/Mapk3/127216731 [ERK] by phosphorylation.
- Pik3cd group activates Phosphatidylinositol-3,4,5-trisphosphate.
- Phosphatidylinositol-3,4,5-trisphosphate activates Akt3/Akt1/Akt2.
- Akt3/Akt1/Akt2 indirectly activates Mtor.
- Mtor activates Rps6kb1/Rps6kb2.
- Erbb2 activates Shc1 group and Pik3cd group.
- Pten inhibits Phosphatidylinositol-3,4,5-trisphosphate by dephosphorylation.
- Pgr induces expression of Wnt1/Wnt4 and Tnfsf11.
- Igf1 activates Igf1r.
- Igf1r activates Shc1 group and Pik3cd group.
- Egf activates Egfr.
- Egfr activates Shc1 group and Pik3cd group.
- Tp53/127231704 [TP53] has lost its interaction with Cdkn1a, Gadd45b/Gadd45g/Gadd45a, Bax, Bak1, Ddb2 and Polk.
- The complex of Cdk4/Cdk6 + Ccnd1 phosphorylates Rb1.
- Rb1 dissociates from E2f1/E2f2/E2f3.
- Jag1/Jag2 activates Notch1 group (Notch1, Notch2, Notch3, Notch4).
- Notch1 group induces expression of Erbb2, Hes1/Hes5/127226887 [HES1], Hey2/Heyl/Hey1 and Flt4.
- Hes1/Hes5/127226887 [HES1] induces expression of Ccnd1, Cdkn1a, Myc, Nfkb2 and Erbb2.
- Hey2/Heyl/Hey1 induces expression of Ccnd1, Cdkn1a, Myc, Nfkb2 and Erbb2.
- Kit activates Shc1 group and Pik3cd group.
- Dll4/Dll1/Dll3 activates Notch1 group.
- Wnt2 group (Wnt2, Wnt2b, Wnt3, Wnt3a, Wnt4, Wnt5a, Wnt5b, Wnt6, Wnt7b, Wnt7a, Wnt8b, Wnt8a, Wnt9b, Wnt9a, Wnt10b, Wnt10a, Wnt11, Wnt16, Wnt1) activates the complex of Lrp6/Lrp5 + Fzd1 group (Fzd1, Fzd7, Fzd2, Fzd3, Fzd4, Fzd5, Fzd8, Fzd6, Fzd10, Fzd9).
- Fzd1 group activates Dvl1/Dvl2/Dvl3.
- Dvl1/Dvl2/Dvl3 inhibits Gsk3b.
- Gsk3b inhibits Ctnnb1 by phosphorylation.
- Gsk3b binds Axin1/Axin2.
- Axin1/Axin2 binds Apc2/Apc.
- Ctnnb1 binds Csnk1a1.
- Ctnnb1 activates Tcf7 group (Tcf7, Tcf7l1, Tcf7l2, Lef1).
- Tcf7 group induces expression of Myc and Ccnd1.
- Frat1/Frat2 binds Dvl1/Dvl2/Dvl3.

[Genes]
- Wnt2 (127215340): protein Wnt-2 [K00182]
- Wnt2b (127232990): protein Wnt-2b [K00182]
- Wnt3 (127217608): proto-oncogene Wnt-3 [K00312]
- Wnt3a (127219219): protein Wnt-3a [K00312]
- Wnt4 (127213162): protein Wnt-4 [K00408]
- Wnt5a (127216167): protein Wnt-5a isoform X1 [K00444]
- Wnt5b (127236243): protein Wnt-5b [K00444]
- Wnt6 (127226446): protein Wnt-6 [K00445]
- Wnt7b (127225908): protein Wnt-7b isoform X1 [K00572]
- Wnt7a (127236011): protein Wnt-7a [K00572]
- Wnt8b (127233528): protein Wnt-8b [K00714]
- Wnt8a (127235136): protein Wnt-8a [K00714]
- Pik3cd (127213428): phosphatidylinositol 4,5-bisphosphate 3-kinase catalytic subunit delta isoform [K00922; EC 2.7.1.153]
- Pik3ca (127223328): phosphatidylinositol 4,5-bisphosphate 3-kinase catalytic subunit alpha isoform isoform X1 [K00922; EC 2.7.1.153]
- Pik3cb (127238024): phosphatidylinositol 4,5-bisphosphate 3-kinase catalytic subunit beta isoform [K00922; EC 2.7.1.153]
- Wnt9b (127217615): protein Wnt-9b [K01064]
- Wnt9a (127219217): protein Wnt-9a [K01064]
- Pten (127233551): phosphatidylinositol 3,4,5-trisphosphate 3-phosphatase and dual-specificity protein phosphatase PTEN [K01110; EC 3.1.3.16, 3.1.3.48, 3.1.3.67]
- Wnt10b (127226037): protein Wnt-10b [K01357]
- Wnt10a (127226449): protein Wnt-10a [K01357]
- Wnt11 (127227939): protein Wnt-11 isoform X1 [K01384]
- Wnt16 (127215349): protein Wnt-16 [K01558]
- Apc2 (127216626): adenomatous polyposis coli protein 2 [K02085]
- Apc (127235137): adenomatous polyposis coli protein isoform X1 [K02085]
- Cdk4 (127215685): cyclin-dependent kinase 4 [K02089; EC 2.7.11.22]
- Cdk6 (127216477): cyclin-dependent kinase 6 [K02091; EC 2.7.11.22]
- Ctnnb1 (127235353): catenin beta-1 [K02105]
- Axin1 (127219478): axin-1 isoform X1 [K02157]
- Bax (127213848): apoptosis regulator BAX isoform X1 [K02159]
- Fzd2 (127217097): frizzled-2 [K02235]
- Fzd3 (127230259): frizzled-3 isoform X1 [K02329]
- Dvl1 (127213404): segment polarity protein dishevelled homolog DVL-1 isoform X1 [K02353]
- Dvl2 (127219010): segment polarity protein dishevelled homolog DVL-2 [K02353]
- Dvl3 (127226966): segment polarity protein dishevelled homolog DVL-3 isoform X1 [K02353]
- Fzd4 (127227881): frizzled-4 [K02354]
- Fzd5 (127226378): frizzled-5 [K02375]
- Fzd8 (127237383): frizzled-8 [K02375]
- Fzd6 (127235211): frizzled-6 [K02376]
- Fzd1 (127214207): frizzled-1 [K02432]
- Fzd7 (127226344): frizzled-7 [K02432]
- Notch1 (127222633): Notch 1 [K02599]
- Tcf7 (127219310): transcription factor 7 isoform X1 [K02620]
- Pik3r2 (127217216): phosphatidylinositol 3-kinase regulatory subunit beta [K02649]
- Pik3r1 (127220972): phosphatidylinositol 3-kinase regulatory subunit alpha [K02649]
- Pik3r3 (127225197): phosphatidylinositol 3-kinase regulatory subunit gamma isoform X1 [K02649]
- Hras (127228530): GTPase HRas [K02833]
- Fzd10 (127236987): frizzled-10 [K02842]
- Fzd9 (127236998): frizzled-9 [K02842]
- Lrp6 (127212967): low density lipoprotein receptor-related protein 5/6 [K03068]
- Lrp5 (127228607): low density lipoprotein receptor-related protein 5/6 [K03068]
- Frat1 (127233368): frequently rearranged in advanced T-cell lymphomas 1 [K03069]
- Gsk3b (127227159): glycogen synthase kinase-3 beta isoform X1 [K03083; EC 2.7.11.26]
- Frat2 (127233365): frequently rearranged in advanced T-cell lymphomas 2 [K03096]
- Sos1 (127217013): son of sevenless homolog 1 [K03099]
- Sos2 (127230645): son of sevenless homolog 2 isoform X1 [K03099]
- Wnt1 (127225589): proto-oncogene Wnt-1 [K03209]
- Polk (127221096): DNA polymerase kappa isoform X1 [K03511; EC 2.7.7.7]
- Egf (127223042): pro-epidermal growth factor [K04357]
- Fgf6 (127212842): fibroblast growth factor 6 [K04358]
- Fgf22 (127216811): fibroblast growth factor 22 [K04358]
- Fgf16 (127218438): fibroblast growth factor 16 [K04358]
- Fgf18 (127219441): fibroblast growth factor 18 isoform X1 [K04358]
- Fgf20 (127220441): fibroblast growth factor 20 [K04358]
- Fgf10 (127221173): fibroblast growth factor 10 [K04358]
- Fgf7 (127221516): fibroblast growth factor 7 isoform X1 [K04358]
- Fgf4 (127227742): fibroblast growth factor 4 [K04358]
- Fgf3 (127227818): fibroblast growth factor 3 [K04358]
- Fgf9 (127230328): fibroblast growth factor 9 [K04358]
- Fgf17 (127230491): fibroblast growth factor 17 [K04358]
- Fgf5 (127232123): fibroblast growth factor 5 [K04358]
- Fgf8 (127233388): fibroblast growth factor 8 [K04358]
- Egfr (127233970): epidermal growth factor receptor isoform X1 [K04361; EC 2.7.10.1]
- Fgfr1 (127220342): fibroblast growth factor receptor 1 isoform X1 [K04362; EC 2.7.10.1]
- Grb2 (127219174): growth factor receptor-bound protein 2 [K04364]
- Braf (127214235): serine/threonine-protein kinase B-raf [K04365; EC 2.7.11.1]
- Raf1 (127236205): RAF proto-oncogene serine/threonine-protein kinase isoform X1 [K04366; EC 2.7.11.1]
- Map2k1 (127231875): dual specificity mitogen-activated protein kinase kinase 1 isoform X1 [K04368; EC 2.7.12.2]
- Map2k2 (127216563): dual specificity mitogen-activated protein kinase kinase 2 [K04369; EC 2.7.12.2]
- 127216731: mitogen-activated protein kinase 1 [K04371; EC 2.7.11.24]
- Mapk1 (127226948): mitogen-activated protein kinase 1 [K04371; EC 2.7.11.24]
- Mapk3 (127228340): mitogen-activated protein kinase 3 isoform X1 [K04371; EC 2.7.11.24]
- Myc (127235215): myc proto-oncogene protein [K04377]
- Fos (127230991): protein c-Fos [K04379]
- Axin2 (127218543): axin-2 [K04385]
- Gadd45b (127216577): growth arrest and DNA damage-inducible protein GADD45 beta [K04402]
- Gadd45g (127229237): growth arrest and DNA damage-inducible protein GADD45 gamma [K04402]
- Gadd45a (127235581): growth arrest and DNA damage-inducible protein GADD45 alpha [K04402]
- Jun (127224952): transcription factor Jun [K04448]
- Tp53 (127219059): cellular tumor antigen p53 isoform X1 [K04451]
- 127231704: cellular tumor antigen p53-like [K04451]
- Akt3 (127223664): RAC-gamma serine/threonine-protein kinase isoform X1 [K04456; EC 2.7.11.1]
- Akt1 (127231187): RAC-alpha serine/threonine-protein kinase [K04456; EC 2.7.11.1]
- Akt2 (127239025): RAC-beta serine/threonine-protein kinase [K04456; EC 2.7.11.1]
- Nfkb2 (127233275): nuclear factor NF-kappa-B p100 subunit [K04469]
- Tcf7l1 (127235531): transcription factor 7-like 1 isoform X1 [K04490]
- Tcf7l2 (127233545): transcription factor 7-like 2 isoform X1 [K04491]
- Lef1 (127223025): lymphoid enhancer-binding factor 1 isoform X1 [K04492]
- Ccnd1 (127228599): G1/S-specific cyclin-D1 [K04503]
- Sp1 (127226146): transcription factor Sp1 [K04684]
- Rps6kb1 (127224001): ribosomal protein S6 kinase beta-1 isoform X1 [K04688; EC 2.7.11.1]
- Rps6kb2 (127228636): ribosomal protein S6 kinase beta-2 [K04688; EC 2.7.11.1]
- Erbb2 (127215359): receptor tyrosine-protein kinase erbB-2 [K05083; EC 2.7.10.1]
- Igf1r (127238044): insulin-like growth factor 1 receptor [K05087; EC 2.7.10.1]
- Kit (127232399): mast/stem cell growth factor receptor Kit isoform X1 [K05091; EC 2.7.10.1]
- Flt4 (127219362): vascular endothelial growth factor receptor 3 [K05097; EC 2.7.10.1]
- Igf1 (127237898): insulin-like growth factor 1 [K05459]
- Tnfsf11 (127230483): tumor necrosis factor ligand superfamily member 11 [K05473]
- Dll4 (127221611): delta [K06051]
- Dll1 (127237639): delta [K06051]
- Dll3 (127238922): delta [K06051]
- Jag1 (127221380): jagged-1 [K06052]
- 127226887: hairy and enhancer of split 1 [K06054]
- Hes1 (127227041): hairy and enhancer of split 1 [K06054]
- Hes5 (127213450): hairy and enhancer of split 5 [K06055]
- Shc1 (127233113): SHC-transforming protein 1 isoform X1 [K06279]
- Rb1 (127230188): retinoblastoma-associated protein isoform X1 [K06618]
- E2f3 (127229376): transcription factor E2F3 isoform X1 [K06620]
- Cdkn1a (127224199): cyclin-dependent kinase inhibitor 1 [K06625]
- Mtor (127213510): serine/threonine-protein kinase mTOR [K07203; EC 2.7.11.1]
- Kras (127213087): GTPase KRas isoform X1 [K07827]
- Nras (127233129): GTPase NRas [K07828]
- Esr1 (127237696): estrogen receptor alpha [K08550]
- Esr2 (127230703): estrogen receptor beta [K08551]
- Pgr (127232824): progesterone receptor [K08556]
- Brca2 (127237107): breast cancer 2 susceptibility protein [K08775]
- Csnk1a1 (127234196): casein kinase I isoform X1 [K08957; EC 2.7.11.1]
- Hey2 (127215100): hairy and enhancer of split related with YRPW motif [K09091]
- Heyl (127225311): hairy and enhancer of split related with YRPW motif [K09091]
- Hey1 (127231179): hairy and enhancer of split related with YRPW motif [K09091]
- Ncoa1 (127220044): nuclear receptor coactivator 1 isoform X1 [K09101; EC 2.3.1.48]
- E2f2 (127213278): transcription factor E2F2 isoform X1 [K09389]
- Ddb2 (127222248): DNA damage-binding protein 2 [K10140]
- Brca1 (127216728): breast cancer type 1 susceptibility protein [K10605; EC 2.3.2.27]
- Ncoa3 (127223508): nuclear receptor coactivator 3 isoform X1 [K11256; EC 2.3.1.48]
- Bak1 (127224244): bcl-2 homologous antagonist/killer isoform X1 [K14021]
- Shc2 (127216670): SHC-transforming protein 2 [K17447]
- Shc3 (127229241): SHC-transforming protein 3 [K17448]
- Shc4 (127221520): SHC-transforming protein 4 [K17449]
- E2f1 (127228116): transcription factor E2F1 [K17454]
- Fgf1 (127234192): fibroblast growth factor 1 isoform X1 [K18496]
- Fgf2 (127223306): fibroblast growth factor 2 [K18497]
- Notch2 (127232833): Notch 2 [K20994]
- Notch3 (127216672): Notch 3 [K20995]
- Notch4 (127224295): Notch 4 [K20996]
- Jag2 (127231193): jagged-2 [K21635]
- Fgf23 (127212948): fibroblast growth factor 23 [K22428]
- Fgf21 (127213944): fibroblast growth factor 21 [K22429]
- Fgf19 (127227743): fibroblast growth factor 19 [K22603]
